Organism: Thellungiella parvula
Source: PlantRegMap
Method: promoter motif matches that lie in conserved elements or pass the FunTFBS conservation filter

Targets with a functional binding site (FunTFBS) (152):
Tp7g34800, Tp3g32710, Tp3g23190, Tp3g18940, Tp3g20140, Tp3g00560, Tp1g08080, Tp6g09920, Tp6g17800, Tp6g27450, Tp7g26630, Tp3g01450, Tp1g39070, Tp5g31530, Tp2g18400, Tp2g07790, Tp4g24870, Tp7g30520, Tp1g32670, Tp4g16820, Tp4g26700, Tp7g15040, Tp2g15220, Tp7g35120, Tp6g26690,
Tp5g10450, Tp6g03480, Tp1g20330, Tp5g35350, Tp7g11740, Tp7g36090, Tp3g17590, Tp6g26700, Tp3g06970, Tp6g06110, Tp6g27330, Tp6g30990, Tp6g07380, Tp3g12860, Tp1g26350, Tp5g34410, Tp6g20170, Tp7g23140, Tp2g22500, Tp5g34050, Tp3g03170, Tp5g32580, Tp2g20340, Tp4g04810, Tp7g23600,
Tp5g33910, Tp5g33920, Tp4g12750, Tp2g25130, Tp7g28960, Tp1g17490, Tp6g23260, Tp1g40200, Tp3g10100, Tp5g07220, Tp6g22160, Tp6g20460, Tp1g41090, Tp5g00150, Tp3g04970, Tp5g08870, Tp4g03440, Tp5g09950, Tp6g35620, Tp5g25870, Tp3g03240, Tp4g11320, Tp2g29900, Tp5g01190, Tp3g02350,
Tp1g14430, Tp4g12280, Tp6g20140, Tp1g39060, Tp3g02340, Tp3g15990, Tp2g28220, Tp1g20650, Tp5g31270, Tp6g33480, Tp5g33760, Tp1g12960, Tp6g28460, Tp5g22240, Tp3g33320, Tp5g30870, Tp6g20450, Tp3g01180, Tp7g17210, Tp3g15540, Tp1g14990, Tp4g20170, Tp5g00360, Tp6g40630, Tp5g08400,
Tp3g00120, Tp2g30380, Tp2g22020, Tp1g27210, Tp7g16600, Tp1g05410, Tp6g23270, Tp2g03940, Tp7g28680, Tp5g07800, Tp4g27790, Tp4g27980, Tp4g24690, Tp1g14440, Tp2g27940, Tp1g04610, Tp5g02340, Tp1g18220, Tp6g05580, Tp7g35160, Tp5g24120, Tp6g28200, Tp2g12120, Tp4g22000, Tp6g20180,
Tp6g40180, Tp5g08960, Tp2g30140, Tp4g12290, Tp4g20940, Tp6g02340, Tp4g18200, Tp5g10590, Tp3g00700, Tp3g23150, Tp4g16920, Tp4g28820, Tp4g19870, Tp3g14210, Tp3g15150, Tp4g20460, Tp4g26710, Tp5g34140, Tp5g10440, Tp3g03230, Tp1g19460, Tp6g27780, Tp3g08000, Tp6g35120, Tp4g02340,
Tp7g36800, Tp3g07110

Targets with a motif in a conserved element (167):
Tp1g00590, Tp1g01650, Tp1g02450, Tp1g02570, Tp1g03400, Tp1g03850, Tp1g06380, Tp1g10040, Tp1g10050, Tp1g10810, Tp1g12020, Tp1g12080, Tp1g16000, Tp1g16900, Tp1g17500, Tp1g17510, Tp1g18500, Tp1g18590, Tp1g19680, Tp1g20890, Tp1g21390, Tp1g22870, Tp1g22990, Tp1g25130, Tp1g25330,
Tp1g27450, Tp1g27460, Tp1g27970, Tp1g28600, Tp1g29230, Tp1g31260, Tp1g34920, Tp1g36370, Tp1g37260, Tp1g39480, Tp1g40360, Tp1g40550, Tp1g41150, Tp1g41460, Tp2g00300, Tp2g04690, Tp2g07460, Tp2g07710, Tp2g11900, Tp2g11980, Tp2g16980, Tp2g18250, Tp2g20130, Tp2g20710, Tp2g22070,
Tp2g25670, Tp2g27850, Tp2g29470, Tp3g01610, Tp3g01620, Tp3g02040, Tp3g05800, Tp3g08030, Tp3g08610, Tp3g08700, Tp3g11360, Tp3g11550, Tp3g11800, Tp3g12870, Tp3g13780, Tp3g13840, Tp3g14270, Tp3g15210, Tp3g15220, Tp3g16160, Tp3g16420, Tp3g17550, Tp3g18740, Tp3g19210, Tp3g19300,
Tp3g27060, Tp3g33740, Tp4g00650, Tp4g01570, Tp4g01860, Tp4g01880, Tp4g02420, Tp4g02460, Tp4g04680, Tp4g12370, Tp4g19530, Tp4g20350, Tp4g20890, Tp4g25300, Tp4g25310, Tp4g25510, Tp4g27950, Tp4g29710, Tp5g00350, Tp5g02810, Tp5g03530, Tp5g06830, Tp5g08670, Tp5g09320, Tp5g10180,
Tp5g10770, Tp5g12700, Tp5g13060, Tp5g14280, Tp5g14540, Tp5g16340, Tp5g20630, Tp5g22690, Tp5g23350, Tp5g23360, Tp5g23870, Tp5g24460, Tp5g27030, Tp5g27110, Tp5g27580, Tp5g28080, Tp5g29600, Tp5g32430, Tp5g32830, Tp5g33730, Tp5g34700, Tp5g34720, Tp6g00610, Tp6g01890, Tp6g02020,
Tp6g02670, Tp6g03120, Tp6g03920, Tp6g05370, Tp6g05480, Tp6g08550, Tp6g14550, Tp6g14560, Tp6g17080, Tp6g19030, Tp6g19100, Tp6g28070, Tp6g28080, Tp6g28500, Tp6g30390, Tp6g32710, Tp6g33780, Tp6g34600, Tp6g35760, Tp6g36480, Tp6g38690, Tp6g39010, Tp6g39260, Tp6g40460, Tp7g01430,
Tp7g13690, Tp7g15710, Tp7g17660, Tp7g17830, Tp7g17840, Tp7g17950, Tp7g21040, Tp7g24330, Tp7g26940, Tp7g28220, Tp7g32140, Tp7g32150, Tp7g33790, Tp7g34440, Tp7g35020, Tp7g36130, Tp7g37140

Regulon: Tp1g08750 targets
